(R)-mevalonate biosynthesis in Coniochaeta ligniaria NRRL 30616

Class: Metabolic intermediate biosynthesis. Proteins placed by automatic annotation (unreviewed entries).

Sub-pathway: (R)-mevalonate from acetyl-CoA
Step 3 of 3: hydroxymethylglutaryl-CoA reductase (NADPH) (EC 1.1.1.34). Genes: CONLIGDRAFT_116570 (A0A1J7J8U9)
  (R)-mevalonate + 2 NADP(+) + CoA = (3S)-3-hydroxy-3-methylglutaryl-CoA + 2 NADPH + 2 H(+) [RHEA:15989]
